Beta-ketoadipate pathway in Edaphosphingomonas haloaromaticamans

Class: Aromatic compound metabolism. Proteins placed by automatic annotation (unreviewed entries).

Sub-pathway: 5-oxo-4,5-dihydro-2-furylacetate from catechol
Step 1 of 3: catechol 1,2-dioxygenase (EC 1.13.11.1). Genes: catA_1 (BHE75_01135, A0A1S1HBG0)
  catechol + O2 = cis,cis-muconate + 2 H(+) [RHEA:23852]
Step 3 of 3: muconolactone Delta-isomerase (EC 5.3.3.4). Genes: catC_2 (BHE75_04557, A0A1S1H6G9), catC_1 (BHE75_01136, A0A1S1HCZ8)
  (S)-muconolactone = (4,5-dihydro-5-oxofuran-2-yl)-acetate [RHEA:12348]
